A KEGG organism pathway
Organism: Helicobacter apodemus (Prokaryotes > Bacteria > Campylobacterota > Helicobacter)
The steps and any description are KEGG's general ones. This genome's genes are matched to them by orthology.
Only part of this genome's gene assignments is listed here.

Reaction sequence 1 (genes listed for only part of it)
1. Oxaloacetate + Acetyl-CoA <=> Citrate. Reaction R00351.
2. Citrate <=> Isocitrate. Citrate <=> cis-Aconitate + H2O (R01325, EC 4.2.1.3). Catalysed by aconitate hydratase 2 / 2-methylisocitrate dehydratase: acnB (CDV25_00705). Then: Isocitrate <=> cis-Aconitate + H2O (R01900, EC 4.2.1.3). Catalysed by aconitate hydratase 2 / 2-methylisocitrate dehydratase: acnB. Alternatively: Citrate <=> Isocitrate (R01324, EC 4.2.1.3). Catalysed by aconitate hydratase 2 / 2-methylisocitrate dehydratase: acnB.
3. Isocitrate => 2-Oxoglutarate. Reaction R01899 then R00268 or R00267 or R00709.

Reaction sequence 2 (genes listed for only part of it)
1. Acetyl-CoA + Oxaloacetate <=> Citrate. Reaction R00351.
2. Citrate <=> Isocitrate. Reaction R01325 (acnB), as in step 2 of reaction sequence 1. Then: Reaction R01900 (acnB), as in step 2 of reaction sequence 1. Alternatively: Reaction R01324 (acnB), as in step 2 of reaction sequence 1.
3. Isocitrate => 2-Oxoglutarate. Reaction R01899 then R00268 or R00267 or R00709.
4. 2-Oxoglutarate + Enzyme N6-(lipoyl)lysine => [Dihydrolipoyllysine-residue succinyltransferase] S-succinyldihydrolipoyllysine. Reaction R00621 then R03316 or R01700.
5. [Dihydrolipoyllysine-residue succinyltransferase] S-succinyldihydrolipoyllysine <=> Succinyl-CoA + Enzyme N6-(dihydrolipoyl)lysine. Reaction R02570.
6. Enzyme N6-(dihydrolipoyl)lysine <=> Enzyme N6-(lipoyl)lysine. Reaction R07618.
Alternative to steps 4-5: 2-Oxoglutarate <=> Succinyl-CoA. 2 Reduced ferredoxin + Succinyl-CoA + CO2 + 2 H+ <=> 2 Oxidized ferredoxin + 2-Oxoglutarate + CoA (R01197, EC 1.2.7.11, 1.2.7.3). Catalysed by 2-oxoglutarate/2-oxoacid ferredoxin oxidoreductase subunit alpha: CDV25_02105; 2-oxoglutarate/2-oxoacid ferredoxin oxidoreductase subunit beta: CDV25_02100; 2-oxoglutarate ferredoxin oxidoreductase subunit delta: oorD (CDV25_02110); 2-oxoglutarate ferredoxin oxidoreductase subunit gamma: oorC (CDV25_02095).
7. Succinyl-CoA <=> Succinate. Reaction R00405 or R00432 or R00727 or R10343.
8. Succinate <=> Fumarate. Quinone + Succinate <=> Hydroquinone + Fumarate (R02164, EC 1.3.5.1). Catalysed by succinate dehydrogenase flavoprotein subunit: CDV25_00890; succinate dehydrogenase iron-sulfur subunit: frdB (CDV25_00885); succinate dehydrogenase subunit C: CDV25_00895.
9. Fumarate <=> (S)-Malate. (S)-Malate <=> Fumarate + H2O (R01082, EC 4.2.1.2). Catalysed by fumarate hydratase subunit alpha: CDV25_00630; fumarate hydratase subunit beta: CDV25_00625.
10. (S)-Malate => Oxaloacetate. (S)-Malate + NAD+ <=> Oxaloacetate + NADH + H+ (R00342, EC 1.1.1.37). Catalysed by malate dehydrogenase: CDV25_02115. Alternatively: (S)-Malate + Quinone <=> Oxaloacetate + Hydroquinone (R00361, EC 1.1.5.4). Catalysed by malate dehydrogenase (quinone): CDV25_01845.

Further reactions
Pyruvate <=> Acetyl-CoA. 2 Reduced ferredoxin + Acetyl-CoA + CO2 + 2 H+ <=> 2 Oxidized ferredoxin + Pyruvate + CoA (R01196, EC 1.2.7.1, 1.2.7.11). Catalysed by pyruvate ferredoxin oxidoreductase alpha subunit: CDV25_03980; pyruvate ferredoxin oxidoreductase beta subunit: CDV25_03975; pyruvate ferredoxin oxidoreductase delta subunit: porD (CDV25_03985); pyruvate ferredoxin oxidoreductase gamma subunit: porC (CDV25_03990); 2-oxoglutarate/2-oxoacid ferredoxin oxidoreductase subunit alpha: CDV25_02105; 2-oxoglutarate/2-oxoacid ferredoxin oxidoreductase subunit beta: CDV25_02100.
Pyruvate => Oxaloacetate. ATP + Pyruvate + HCO3- <=> ADP + Orthophosphate + Oxaloacetate (R00344, EC 6.4.1.1). Catalysed by pyruvate carboxylase subunit A: accC (CDV25_08560); pyruvate carboxylase subunit B: oadA (CDV25_02905).

Name of this pathway: Citrate cycle (TCA cycle) - Helicobacter apodemus
KEGG pathway had00020
Class: Metabolism > Carbohydrate metabolism

The citrate cycle (TCA cycle, Krebs cycle) is an important aerobic pathway for the final steps of the oxidation of carbohydrates and fatty acids. The cycle starts with acetyl-CoA, the activated form of acetate, derived from glycolysis and pyruvate oxidation for carbohydrates and from beta oxidation of fatty acids. The two-carbon acetyl group in acetyl-CoA is transferred to the four-carbon compound of oxaloacetate to form the six-carbon compound of citrate. In a series of reactions two carbons in citrate are oxidized to CO2 and the reaction pathway supplies NADH for use in the oxidative phosphorylation and other metabolic processes. The pathway also supplies important precursor metabolites including 2-oxoglutarate. At the end of the cycle the remaining four-carbon part is transformed back to oxaloacetate. According to the genome sequence data, many organisms seem to lack genes for the full cycle, but contain genes for specific segments.

Modules complete in this genome
Citrate cycle, first carbon oxidation, oxaloacetate => 2-oxoglutarate (M00010)
Pyruvate oxidation, pyruvate => acetyl-CoA (M00307)
